MapMan bin: Lipid metabolism > glycerolipid metabolism > diacylglycerol biosynthesis > phosphatidate phosphatase (LPP-epsilon)
Species: Spirodela polyrhiza
Database: MapMan bin assignment (MapMan store resource 545)
Identifier: 5.2.2.4
Parent bin: Lipid metabolism > glycerolipid metabolism > diacylglycerol biosynthesis

Genes assigned to this bin (1):
- spipo18g0037900
